Geomonas subterranea RG2
========================

Carbohydrate-active enzymes of this genome, by CAZy family (locus or protein name [GenBank protein]).
Taxonomy ID: 2847989
Lineage: cellular organisms; Bacteria; Pseudomonadati; Thermodesulfobacteriota; Desulfuromonadia; Geobacterales; Geobacteraceae; Geomonas
Glycoside Hydrolases (GH) in 23 proteins; GlycosylTransferases (GT) in 91 proteins; Polysaccharide Lyases (PL) in 1 proteins; Carbohydrate Esterases (CE) in 1 proteins; Auxiliary Activitys (AA) in 1 proteins; Carbohydrate-Binding Modules (CBM) in 10 proteins

GH1 (1): KP001_16960 [QXE90091.1]
GH2 (1): KP001_16980 [QXE90095.1]
GH13 (4): KP001_12750 [QXE89326.1]; KP001_16040 (TreS) [QXE89922.1]; KP001_16045 [QXE89923.1]; KP001_16050 [QXE89924.1]
GH15 (1): KP001_17110 [QXE90119.1]
GH23 (4): KP001_15620 [QXE89843.1]; KP001_03895 [QXE91691.1]; KP001_17300 [QXE90156.1]; KP001_07505 [QXE92358.1]
GH23+CBM50+CBM50 (1): KP001_13920 [QXE89534.1]
GH57 (2): KP001_19940 [QXE90641.1]; KP001_16055 [QXE89925.1]
GH77 (1): KP001_21080 (MalQ) [QXE90847.1]
GH104 (1): KP001_17445 [QXE90184.1]
GH133 (1): KP001_03385 [QXE91600.1]
GH171 (1): KP001_10810 [QXE92972.1]
GHnc (1): KP001_06545 [QXE92174.1]
GT2 (30): KP001_00810 [QXE92987.1]; KP001_06935 [QXE92249.1]; KP001_18395 [QXE90353.1]; KP001_18490 [QXE90372.1]; KP001_21540 [QXE90925.1]; KP001_06990 [QXE92260.1]; KP001_03095 [QXE91548.1]; KP001_19750 [QXE90606.1]; KP001_07395 [QXE92337.1]; KP001_21685 [QXE90950.1]; KP001_03760 [QXE91665.1]; KP001_18415 [QXE90357.1]; KP001_19630 [QXE90583.1]; KP001_12105 [QXE89205.1]; KP001_19525 [QXE90563.1]; KP001_03755 [QXE91664.1]; KP001_19635 [QXE90584.1]; KP001_21670 [QXE90947.1]; KP001_21545 [QXE90926.1]; KP001_11425 [QXE89077.1]; KP001_07160 [QXE92293.1]; KP001_03055 [QXE91540.1]; KP001_07410 [QXE92340.1]; KP001_21460 [QXE90909.1]; KP001_19730 [QXE90602.1]; KP001_12600 [QXE89298.1]; KP001_07400 [QXE92338.1]; KP001_17750 [QXE90240.1]; KP001_07330 [QXE92325.1]; KP001_21490 [QXE90915.1]
GT2+GT2 (1): KP001_18475 [QXE90369.1]
GT2+GT2+GT2 (1): KP001_18390 [QXE93120.1]
GT2+GT2+GTnc (1): KP001_21430 [QXE90903.1]
GT2+GT4 (1): KP001_21455 [QXE90908.1]
GT4 (27): KP001_19640 [QXE90585.1]; KP001_07310 [QXE92321.1]; KP001_03150 [QXE91559.1]; KP001_03135 [QXE91556.1]; KP001_03115 [QXE91552.1]; KP001_07350 [QXE92329.1]; KP001_19725 [QXE90601.1]; KP001_03160 [QXE91561.1]; KP001_03765 [QXE91666.1]; KP001_18345 [QXE90346.1]; KP001_03125 [QXE91554.1]; KP001_06710 [QXE92207.1]; KP001_07360 [QXE92331.1]; KP001_03075 [QXE91544.1]; KP001_21485 [QXE90914.1]; KP001_03085 [QXE91546.1]; KP001_19755 [QXE90607.1]; KP001_16955 (fragment) [QXE90090.1]; KP001_03140 [QXE91557.1]; KP001_03415 [QXE91606.1]; KP001_03645 [QXE91648.1]; KP001_07345 [QXE92328.1]; KP001_03420 [QXE91607.1]; KP001_03155 [QXE91560.1]; KP001_03070 [QXE91543.1]; KP001_14775 [QXE89695.1]; KP001_21580 [QXE90932.1]
GT4+GT4+GT2 (1): KP001_21465 [QXE90910.1]
GT5 (2): KP001_19945 (GlgA) [QXE90642.1]; KP001_13385 (GlgA) [QXE89443.1]
GT9 (1): KP001_06315 [QXE92132.1]
GT10 (1): KP001_07335 (fragment) [QXE92326.1]
GT11 (1): KP001_21520 [QXE90921.1]
GT19 (1): KP001_20190 (LpxB) [QXE93134.1]
GT21 (1): KP001_11670 (HpnI) [QXE89124.1]
GT28 (1): KP001_13815 (MurG) [QXE89517.1]
GT30 (1): KP001_20205 [QXE90686.1]
GT35 (3): KP001_06650 [QXE92195.1]; KP001_17975 (GlgP) [QXE90281.1]; KP001_05070 [QXE91909.1]
GT39 (1): KP001_19515 [QXE90561.1]
GT41+GT23 (1): KP001_18385 [QXE90352.1]
GT51 (3): KP001_15450 [QXE89813.1]; KP001_15590 [QXE89837.1]; KP001_19330 [QXE90532.1]
GT117 (1): KP001_07480 [QXE92353.1]
GT119 (2): KP001_13820 (FtsW) [QXE93082.1]; KP001_06715 (RodA) [QXE92208.1]
GT121 (1): KP001_03780 [QXE91669.1]
GTnc (4): KP001_00100 [QXE90989.1]; KP001_18495 [QXE90373.1]; KP001_19655 (PseG) [QXE90588.1]; KP001_21470 [QXE90911.1]
PL1 (1): KP001_03805 [QXE91674.1]
CE11 (1): KP001_20465 (LpxC) [QXE90735.1]
AA18 (1): KP001_11510 [QXE89094.1]
CBM48+GH13 (4): KP001_16060 (TreZ) [QXE89926.1]; KP001_20080 (GlgX) [QXE90664.1]; KP001_08000 [QXE92454.1]; KP001_03390 (TreZ) [QXE91601.1]
CBM50 (3): KP001_09325 [QXE92698.1]; KP001_08215 [QXE92495.1]; KP001_12690 [QXE89315.1]
CBM50+CBM50 (1): KP001_20440 [QXE90730.1]
CBMnc (1): KP001_07015 [QXE92265.1]